Protoheme biosynthesis in Algoriphagus halophilus

Class: Porphyrin-containing compound metabolism. Proteins placed by automatic annotation (unreviewed entries).

Sub-pathway: protoheme from protoporphyrin-IX
Step 1 of 1: protoporphyrin ferrochelatase (EC 4.98.1.1); coproporphyrin ferrochelatase (EC 4.99.1.9). Genes: hemH (SAMN05444394_3965, A0A1N6HSL6)
  heme b + 2 H(+) = protoporphyrin IX + Fe(2+) [RHEA:22584]
  Fe-coproporphyrin III + 2 H(+) = coproporphyrin III + Fe(2+) [RHEA:49572]
